# 676730454 targets

Organism: Sisymbrium irio
Source: PlantRegMap
Method: promoter motif matches that lie in conserved elements or pass the FunTFBS conservation filter

Targets with a functional binding site (FunTFBS) (26):
676708292, 676714664, 676714960, 676730958, 676734892, 676737998, 676740174, 676740406, 676742106, 676742372, 676742438, 676745080, 676745914, 676748838, 676751278, 676757236, 676757238, 676757530, 676759478, 676764454, 676765662, 676766206, 676768298, 676774818, 676779654,
676784576

Targets with a motif in a conserved element (124):
676708334, 676709176, 676709700, 676709980, 676710048, 676710068, 676710778, 676712358, 676712846, 676713308, 676714656, 676714998, 676716448, 676717520, 676718066, 676718310, 676718858, 676719322, 676719536, 676720780, 676721936, 676722016, 676722182, 676723080, 676723120,
676723362, 676723390, 676723412, 676725380, 676725674, 676725714, 676725834, 676725936, 676725942, 676726110, 676726138, 676727116, 676727506, 676727822, 676728758, 676728870, 676729118, 676729178, 676729350, 676732738, 676733064, 676733512, 676733556, 676734382, 676734696,
676734950, 676736174, 676736546, 676738794, 676739706, 676740014, 676742148, 676742450, 676742832, 676743016, 676743278, 676744034, 676744290, 676745684, 676746976, 676748474, 676749150, 676749184, 676749544, 676749770, 676750324, 676752216, 676752326, 676752342, 676752344,
676752650, 676753138, 676753190, 676753226, 676753790, 676754038, 676755068, 676755506, 676756406, 676756508, 676757398, 676758134, 676758438, 676759090, 676760362, 676760420, 676761918, 676762084, 676763674, 676764322, 676764828, 676765342, 676766162, 676771524, 676772306,
676773468, 676774550, 676775016, 676775576, 676775912, 676775924, 676775998, 676776002, 676778878, 676779544, 676780006, 676783980, 676784578, 676786366, 676786368, 676788934, 676789082, 676789384, 676790266, 676790798, 676791092, 676791094, 676794072, 676794656
